One subsystem of AGORA2 Escherichia coli ERR1203920, a genome-scale metabolic model of Escherichia coli ERR1203920, version 2.01: 21 reactions and 16 genes.

1. 4-amino-4-deoxychorismate synthase, EC 2.6.1.85
   chorismate + L-glutamine => 4-amino-4-deoxychorismate + L-glutamate  (cytosol)
   Genes: ERR1203920.contigs.RAST.CDS.4348 or ERR1203920.contigs.RAST.CDS.3012 or ERR1203920.contigs.RAST.CDS.3880

2. 4-aminobenzoate synthase, EC 4.1.3.38
   4-amino-4-deoxychorismate => 4-Aminobenzoate + proton + Pyruvate  (cytosol)
   Genes: ERR1203920.contigs.RAST.CDS.1384

3. dihydropteroate synthase, EC 2.5.1.15
   2-Amino-4-hydroxy-6-hydroxymethyl-7,8-dihydropteridine + 4-Aminobenzoate => Dihydropteroate + Water  (cytosol)
   Genes: ERR1203920.contigs.RAST.CDS.2131

4. dihydrofolate synthase, EC 6.3.2.12
   ATP + Dihydropteroate + L-glutamate => ADP + 7,8-Dihydrofolate + proton + hydrogenphosphate  (cytosol)
   Genes: ERR1203920.contigs.RAST.CDS.482 and ERR1203920.contigs.RAST.CDS.482

5. dihydrofolate reductase, EC 1.5.1.3
   7,8-Dihydrofolate + Nicotinamide adenine dinucleotide phosphate <=> Folate + Nicotinamide adenine dinucleotide phosphate - reduced  (cytosol)
   Genes: ERR1203920.contigs.RAST.CDS.4092 or ERR1203920.contigs.RAST.CDS.2685

6. Dihydrofolate Reductase, EC 1.5.1.3
   7,8-Dihydrofolate + proton + Nicotinamide adenine dinucleotide phosphate - reduced <=> Nicotinamide adenine dinucleotide phosphate + 5,6,7,8-Tetrahydrofolate  (cytosol)
   Genes: ERR1203920.contigs.RAST.CDS.4092 or ERR1203920.contigs.RAST.CDS.2685

7. TetrahydrofolateL-glutamate gamma-ligase (ADP-forming), EC 6.3.2.17
   ATP + L-glutamate + 5,6,7,8-Tetrahydrofolate => ADP + proton + hydrogenphosphate + Tetrahydrofolyl-[Glu](2)  (cytosol)
   Genes: ERR1203920.contigs.RAST.CDS.482 and ERR1203920.contigs.RAST.CDS.482

8. dihydropteroate synthase, EC 2.5.1.15
   2-Amino-4-hydroxy-6-hydroxymethyl-7,8-dihydropteridine diphosphate + 4-Aminobenzoate => Dihydropteroate + Diphosphate  (cytosol)
   Genes: ERR1203920.contigs.RAST.CDS.2131

9. Folylpolyglutamate Synthetase (10Fthf), EC 6.3.2.17
   10-Formyltetrahydrofolate + ATP + 4 L-glutamate => 10-formyltetrahydrofolate-[Glu](5) + ADP + 3 Water + proton + hydrogenphosphate  (cytosol)
   Genes: ERR1203920.contigs.RAST.CDS.482 and ERR1203920.contigs.RAST.CDS.482

10. alkaline phosphatase (Dihydroneopterin), EC 3.1.3.1
   7,8-dihydroneopterin 3-triphosphate(4-) + 3 Water => Dihydroneopterin + 2 proton + 3 hydrogenphosphate  (cytosol)
   Genes: ERR1203920.contigs.RAST.CDS.4391

11. dihydroneopterin aldolase, EC 4.1.2.25
   Dihydroneopterin => 2-Amino-4-hydroxy-6-hydroxymethyl-7,8-dihydropteridine + glycolaldehyde  (cytosol)
   Genes: ERR1203920.contigs.RAST.CDS.1804

12. 2-amino-4-hydroxy-6-hydroxymethyldihydropteridine diphosphokinase, EC 2.7.6.3
   2-Amino-4-hydroxy-6-hydroxymethyl-7,8-dihydropteridine + ATP => 2-Amino-4-hydroxy-6-hydroxymethyl-7,8-dihydropteridine diphosphate + AMP + proton  (cytosol)
   Genes: ERR1203920.contigs.RAST.CDS.2790

13. 5-Formethyltetrahydrofolate Cyclo-Ligase, EC 6.3.3.2
   5-formyltetrahydrofolate(2-) + ATP => ADP + 5,10-Methenyltetrahydrofolate + hydrogenphosphate  (cytosol)
   Genes: ERR1203920.contigs.RAST.CDS.2290

14. Methenyltetrahydrofolate Cyclohydrolase, EC 3.5.4.9
   Water + 5,10-Methenyltetrahydrofolate <=> 10-Formyltetrahydrofolate + proton  (cytosol)
   Genes: ERR1203920.contigs.RAST.CDS.4539 and ERR1203920.contigs.RAST.CDS.4539

15. formyltetrahydrofolate deformylase, EC 3.5.1.10
   10-Formyltetrahydrofolate + Water => Formate + proton + 5,6,7,8-Tetrahydrofolate  (cytosol)
   Genes: ERR1203920.contigs.RAST.CDS.2980

16. Methylenetetrahydrofolate Dehydrogenase (NADP), EC 1.5.1.5
   5,10-Methylenetetrahydrofolate + Nicotinamide adenine dinucleotide phosphate <=> 5,10-Methenyltetrahydrofolate + Nicotinamide adenine dinucleotide phosphate - reduced  (cytosol)
   Genes: ERR1203920.contigs.RAST.CDS.4539 and ERR1203920.contigs.RAST.CDS.4539

17. methylenetetrahydrofolate reductase NADPH2, EC 1.5.1.20
   5-Methyltetrahydrofolate + Nicotinamide adenine dinucleotide phosphate <=> 2 proton + 5,10-Methylenetetrahydrofolate + Nicotinamide adenine dinucleotide phosphate - reduced  (cytosol)
   Genes: ERR1203920.contigs.RAST.CDS.3350

18. GTP 7, 8-8, 9-Dihydrolase, EC 3.5.4.16
   GTP + Water => Formamidopyrimidine nucleoside triphosphate  (cytosol)
   Genes: ERR1203920.contigs.RAST.CDS.3547

19. Formamidopyrimidine Nucleoside Triphosphate 7, 8-8, 9-Dihydrolase, EC 3.5.4.16
   Formamidopyrimidine nucleoside triphosphate + Water => 2,5-Diaminopyrimidine nucleoside triphosphate + Formate + proton  (cytosol)
   Genes: ERR1203920.contigs.RAST.CDS.3547

20. GTP 7, 8-8, 9-Dihydrolase, EC 3.5.4.16
   2,5-Diaminopyrimidine nucleoside triphosphate => 2,5-Diamino-6-(5-triphosphoryl-3,4-trihydroxy-2-oxopentyl)- amino-4-oxopyrimidine  (cytosol)
   Genes: ERR1203920.contigs.RAST.CDS.3547

21. 2-Amino-4-Hydroxy-6- (Erythro-1, 2, 3-Trihydroxypropyl) Dihydropteridine Triphosphate 7, 8-8, 9-Dihydrolase, EC 3.5.4.16
   7,8-dihydroneopterin 3-triphosphate(4-) + Water => 2,5-Diamino-6-(5-triphosphoryl-3,4-trihydroxy-2-oxopentyl)- amino-4-oxopyrimidine  (cytosol)
   Genes: ERR1203920.contigs.RAST.CDS.3547

Subsystem: Folate metabolism